Organism: Homo sapiens

Components:
IPO5 (Importin-5, UniProt O00410)
RANBP6 (Ran-binding protein 6, UniProt O60518)
ARMCX3 (Armadillo repeat-containing X-linked protein 3, UniProt Q9UH62)

hu.MAP: huMAP3_04469.1
Evidence: machine learning method evidence used in automatic assertion (ECO:0008004)

Complex: Predicted complex ARMCX3-IPO5-RANBP6
Complex Portal accession: CPX-12232